A KEGG organism pathway
Organism: Juglans regia (English walnut) (Eukaryotes > Plants > Eudicots > Walnut family)
The steps and any description are KEGG's general ones. This genome's genes are matched to them by orthology.

Reactions
- Vindoline + Catharanthine <=> 3',4'-Anhydrovinblastine (R05858). Catalysed by peroxidase PRX1: 109010267, 109011394.
- L-Tryptophan => Tryptamine. L-Tryptophan <=> Tryptamine + CO2 (R00685, EC 4.1.1.105, 4.1.1.28). Catalysed by aromatic-L-amino-acid/L-tryptophan decarboxylase: 108986911, 108990273, 109011099, 109011101, 109020052, 109020549.

Name of this pathway: Indole alkaloid biosynthesis - Juglans regia (English walnut)
KEGG pathway jre00901
Class: Metabolism > Biosynthesis of other secondary metabolites
